MapMan bin: Coenzyme metabolism > tetrahydrofolate metabolism > dihydrofolate reductase
Species: Eragrostis curvula
Database: MapMan bin assignment (PLAZA 5.0)
Identifier: 7.5.5
Parent bin: Coenzyme metabolism > tetrahydrofolate metabolism

Genes assigned to this bin (3):
- EJB05_09056
- EJB05_23592
- EJB05_46676
